Carbohydrate-active enzymes of one genome, by CAZy family (locus or protein name [GenBank protein]).
Glycoside Hydrolases (GH) in 23 proteins; GlycosylTransferases (GT) in 24 proteins; Carbohydrate Esterases (CE) in 1 proteins; Carbohydrate-Binding Modules (CBM) in 7 proteins

GH1 (6): PYH59_12020 [WHI54553.1]; PYH59_11930 [WHI54536.1]; PYH59_11315 [WHI54420.1]; PYH59_01630 [WHI55079.1]; PYH59_00795 (LacG) [WHI54923.1]; PYH59_11925 [WHI54535.1]
GH4 (4): PYH59_11350 [WHI54427.1]; PYH59_01550 [WHI55064.1]; PYH59_11960 [WHI54541.1]; PYH59_01305 [WHI55018.1]
GH13 (2): PYH59_13045 (TreC) [WHI54725.1]; PYH59_03235 [WHI55368.1]
GH32 (2): PYH59_01270 [WHI55012.1]; PYH59_03890 [WHI55490.1]
GH73 (3): PYH59_05035 [WHI55672.1]; PYH59_09205 [WHI54021.1]; PYH59_02625 [WHI56036.1]
GH170 (2): PYH59_02500 [WHI55225.1]; PYH59_01915 [WHI55127.1]
GHnc (4): PYH59_11825 [WHI54517.1]; PYH59_01520 [WHI55059.1]; PYH59_09940 [WHI54157.1]; PYH59_09560 [WHI54086.1]
GT2 (9): PYH59_08065 [WHI53804.1]; PYH59_09145 [WHI54009.1]; PYH59_09100 [WHI54000.1]; PYH59_09130 [WHI54006.1]; PYH59_09060 [WHI53992.1]; PYH59_07905 [WHI53773.1]; PYH59_11610 [WHI54478.1]; PYH59_11625 [WHI54481.1]; PYH59_11635 [WHI54483.1]
GT4 (7): PYH59_09040 [WHI53988.1]; PYH59_06730 (BshA) [WHI56002.1]; PYH59_11670 (fragment) [WHI56089.1]; PYH59_07665 [WHI53727.1]; PYH59_09090 [WHI53998.1]; PYH59_09050 [WHI53990.1]; PYH59_08290 [WHI53846.1]
GT26 (1): PYH59_09185 [WHI54017.1]
GT28 (2): PYH59_06935 [WHI53592.1]; PYH59_09365 [WHI54049.1]
GT51 (2): PYH59_06770 [WHI53560.1]; PYH59_05280 [WHI55721.1]
GT119 (3): PYH59_03665 [WHI55452.1]; PYH59_08715 [WHI53926.1]; PYH59_08270 [WHI53843.1]
CE9 (1): PYH59_04685 (NagA) [WHI55615.1]
CBM50 (3): PYH59_09825 [WHI54135.1]; PYH59_06600 [WHI55977.1]; PYH59_10415 [WHI54246.1]
CBM50+CBM50 (3): PYH59_02420 [WHI55211.1]; PYH59_03615 [WHI55442.1]; PYH59_10625 [WHI54286.1]
CBM50+CBM50+CBM50 (1): PYH59_03275 [WHI55376.1]

This is Mammaliicoccus lentus 7046.